Protoheme biosynthesis in Apiotrichum porosum

Class: Porphyrin-containing compound metabolism. Proteins placed by automatic annotation (unreviewed entries).

Sub-pathway: protoheme from protoporphyrin-IX
Step 1 of 1: protoporphyrin ferrochelatase (EC 4.98.1.1). Genes: HEM15 (EHS24_004086, A0A427Y489)
  heme b + 2 H(+) = protoporphyrin IX + Fe(2+) [RHEA:22584]
